A KEGG organism pathway
Organism: Cupriavidus necator N-1 (Prokaryotes > Bacteria > Betaproteobacteria > Cupriavidus)
Derived from the reference map by orthology, which does not show that the pathway is active here.

Reactions
- Furfural => 2-Furoate. Furfural + H2O + Oxygen <=> 2-Furoate + Hydrogen peroxide (R10212). Catalysed by 5-(hydroxymethyl)furfural/furfural oxidase: betA (CNE_BB2p00120).
- 5-Hydroxymethyl-2-furaldehyde => 2,5-Furandicarboxylate. 5-Hydroxymethyl-2-furaldehyde + 3 Oxygen + 2 H2O <=> 2,5-Furandicarboxylate + 3 Hydrogen peroxide (R10858, EC 1.1.3.47). Catalysed by 5-(hydroxymethyl)furfural/furfural oxidase: betA.

The pathway described above: Furfural degradation - Cupriavidus necator N-1
KEGG pathway cnc00365
Class: Metabolism > Xenobiotics biodegradation and metabolism
